(R)-pantothenate biosynthesis in Thalassococcus halodurans

Class: Cofactor biosynthesis. Proteins placed by automatic annotation (unreviewed entries).

Sub-pathway: (R)-pantoate from 3-methyl-2-oxobutanoate
Step 1 of 2: 3-methyl-2-oxobutanoate hydroxymethyltransferase (EC 2.1.2.11). Genes: panB (SAMN04488045_0795, A0A1H5TZ48)
  (6R)-5,10-methylene-5,6,7,8-tetrahydrofolate + 3-methyl-2-oxobutanoate + H2O = 2-dehydropantoate + (6S)-5,6,7,8-tetrahydrofolate [RHEA:11824]

Sub-pathway: (R)-pantothenate from (R)-pantoate and beta-alanine
Step 1 of 1: pantoate--beta-alanine ligase (AMP-forming) (EC 6.3.2.1). Genes: panC (SAMN04488045_0794, A0A1H5TZ68)
  (R)-pantoate + beta-alanine + ATP = (R)-pantothenate + AMP + diphosphate + H(+) [RHEA:10912]
